L-phenylalanine degradation in Talaromyces islandicus

Class: Amino-acid degradation. Proteins placed by automatic annotation (unreviewed entries).

Sub-pathway: acetoacetate and fumarate from L-phenylalanine
Step 6 of 6: fumarylacetoacetase (EC 3.7.1.2). Genes: PISL3812_01360 (A0A0U1LLX4), fahA (PISL3812_07030, A0A0U1M4N9), PISL3812_09140 (A0A0U1M943)
  4-fumarylacetoacetate + H2O = acetoacetate + fumarate + H(+) [RHEA:10244]

Not placed at a step:
Other members. Genes: PISL3812_00041 (A0A0U1LI60), PISL3812_01269 (A0A0U1LLN8), PISL3812_01358 (A0A0U1LMI9), PISL3812_01357 (A0A0U1LPD4), PISL3812_07332 (A0A0U1M3Y6)
